A KEGG organism pathway
Organism: Erwinia billingiae (Prokaryotes > Bacteria > Enterobacteria > Erwinia)
The steps and any description are KEGG's general ones. This genome's genes are matched to them by orthology.

## Interactions and regulation (reference wiring, genes placed by orthology)
* qseC activates qseB, EbC_12810 [kdpE] and EbC_33970 [glrR] by phosphorylation.
* qseB induces expression of flhD and flhC.
* EbC_33990 [glrK] activates EbC_33970 [glrR] by phosphorylation.
* luxS is linked to R-THMF (relation type not given).
* EbC_11190 [expI] is linked to smaR via N-(3-Oxohexanoyl)-L-homoserine lactone/N-(3-Oxooctanoyl)homoserine lactone.
* smaR induces expression of EbC_11190 [expI] and smaR.
* smaR represses expression of smaR and rcsA.
* caiD is linked to EbC_23510 [gmr] via cis-2-Dodecenoic acid.
* EbC_23510 [gmr] acts indirectly on bapA/EbC_18070 [bapA]/EbC_30340 [bapA].
* EbC_41710 [crp] induces expression of zur.

## Genes
* luxS (EbC_34760): Autoinducer-2 production protein [K07173; EC 4.4.1.21]
* hfQ (EbC_04520): Host factor-I protein [K03666]
* trpE (EbC_23770): Anthranilate synthase component I, C-terminal fragment [K01657; EC 4.1.3.27]
* trpE (EbC_23780): Anthranilate synthase component I, C-terminal fragment [K01657; EC 4.1.3.27]
* trpG (EbC_23790): Anthranilate synthase component II [K01658; EC 4.1.3.27]
* phzI (EbC_15720): Autoinducer synthase [K13061; EC 2.3.1.184]
* EbC_29210: Rhamnosyltransferase [K12990; EC 2.4.1.-]
* aroH (EbC_18940): Phospho-2-dehydro-3-deoxyheptonate aldolase, Trp-sensitive [K01626; EC 2.5.1.54]
* aroG (EbC_13210): 3-deoxy-7-phosphoheptulonate synthase, Phe-sensitive [K01626; EC 2.5.1.54]
* aroF (EbC_34670): Phospho-2-dehydro-3-deoxyheptonate aldolase, Tyr-sensitive [K01626; EC 2.5.1.54]
* qseC (EbC_00070): Sensor protein [K07645; EC 2.7.13.3]
* qseB (EbC_00080): Two-component system response regulator [K07666]
* EbC_33990: two-component system sensor kinase [K07711; EC 2.7.13.3]
* EbC_33970: Two-component system response regulator [K07715]
* flhD (EbC_25420): Flagellar transcriptional activator [K02403]
* flhC (EbC_25410): Regulator of flagellar biosynthesis [K02402]
* EbC_12810: transcriptional regulator [K07667]
* sdiA (EbC_15710): Regulatory protein [K07782]
* EbC_30940: polyamine ABC transporter, periplasmic protein [K02055]
* EbC_02900: ABC transporter, periplasmic binding protein [K02055]
* EbC_17440: ABC transporter, substrate-binding protein [K02055]
* EbC_33470: ABC transporter, periplasmic substrate-binding protein [K02055]
* EbC_38380: Putative polyamine ABC transporter, periplasmic substrate-binding protein [K02055]
* EbC_10720: conserved uncharacterized protein [K02055]
* EbC_17420: ABC transporter, permease protein [K02053]
* EbC_02930: ABC transporter, permease component, putative [K02053]
* EbC_30960: polyamine ABC transporter, permease protein [K02053]
* EbC_38370: Putative polyamine ABC transporter, permease protein [K02053]
* EbC_33450: ABC-type transporter, permease component [K02053]
* EbC_33460: ABC-type transporter, permease component [K02053]
* EbC_17430: ABC transporter protein, permease component [K02054]
* EbC_02920: ABC transporter, permease component, putative [K02054]
* EbC_30950: polyamine ABC transporter, permease protein [K02054]
* EbC_30910: polyamine ABC transporter, ATPase subunit [K02052]
* EbC_02940: ABC transporter, ATP binding component [K02052]
* EbC_38360: Polyamine ABC transporter, ATPase subunit [K02052]
* EbC_17450: ABC transporter, ATP-binding protein [K02052]
* EbC_33440: ABC-type transporter, ATPase component [K02052]
* livJ (EbC_28710): High-affinity branched-chain amino acid ABC transporter, periplasmic component [K01999]
* livK (EbC_42450): high-affinity branched-chain amino acid ABC transporter, periplasmic protein, C-terminal fragment [K01999]
* livH (EbC_28700): High-affinity branched-chain amino acid ABC transporter, permease protein [K01997]
* livM (EbC_42440): high-affinity branched-chain amino acid ABC transporter, permease protein [K01997]
* EbC_28690: High-affinity branched-chain amino acid ABC transporter, permease protein [K01998]
* livM (EbC_42430): high-affinity branched-chain amino acid ABC transporter, permease protein [K01998]
* livG (EbC_28680): High-affinity branched-chain amino acid ABC transporter, ATPase component [K01995]
* livG (EbC_42420): high-affinity branched-chain amino acid ABC transporter, ATP-binding protein [K01995]
* livF (EbC_28670): High-affinity branched-chain amino acid ABC transporter, ATPase component [K01996]
* livF (EbC_42410): high-affinity branched-chain amino acid ABC transporter, ATP-binding protein [K01996]
* EbC_11190: Autoinducer synthesis family protein [K22956; EC 2.3.1.184]
* smaR (EbC_11200): Quorum-sensing transcriptional regulator [K19734]
* rcsA (EbC_26690): Colanic acid capsular biosynthesis activation protein A [K07781]
* caiD (EbC_23520): Enoyl-CoA hydratase/isomerase [K13816]
* EbC_23510: RNase II stability modulator [K14051; EC 3.1.4.52]
* bapA (EbC_18080): Biofilm associated protein A [K20276]
* EbC_18070: putative biofilm associated protein [K20276]
* EbC_30340: putative hemagglutinin/hemolysin/adhesin-related protein [K20276]
* EbC_24450: long-chain-fatty-acid--CoA ligase [K01897; EC 6.2.1.3]
* EbC_41710: Transcriptional regulator, Crp/Fnr family [K10914]
* zur (EbC_03110): Zinc uptake regulation protein [K09823]
* ribA (EbC_23620): GTP cyclohydrolase-2 [K01497; EC 3.5.4.25]
* ribD (EbC_09840): Riboflavin biosynthesis protein RibD [K11752; EC 3.5.4.26, 1.1.1.193]
* EbC_27840: Conserved uncharacterized protein [K09936]
* EbC_27850: Conserved uncharacterized protein [K09936]
* EbC_44880: conserved uncharacterized protein [K09936]
* EbC_17870: RND efflux system, outer membrane lipoprotein [K18139]
* EbC_35970: RND efflux system, outer membrane protein [K18139]
* EbC_15860: Type I secretion outer membrane protein [K18139]
* EbC_23990: Periplasmic oligopeptide-binding protein [K15580]
* oppA (EbC_23980): oligopeptide ABC transporter, periplasmic oligopeptide-binding protein [K15580]
* EbC_22910: periplasmic murein peptide-binding protein [K15580]
* oppB (EbC_23970): oligopeptide ABC transporter, permease component [K15581]
* oppC (EbC_23960): oligopeptide ABC transporter, permease component [K15582]
* oppD (EbC_23950): oligopeptide ABC transporter, ATP-binding protein [K15583]
* oppF (EbC_23940): oligopeptide ABC transporter, ATP-binding protein [K10823]
* EbC_09330: Putative ABC transporter, substrate binding protein [K02035]
* EbC_07570: ABC transporter, periplasmic oligopeptide-binding protein [K02035]
* EbC_09280: ABC transporter, periplasmic oligopeptide-binding protein [K02035]
* EbC_17650: ABC transporter substrate-binding protein [K02035]
* EbC_20610: ABC-type transporter, substrate binding protein [K02035]
* EbC_28330: Dipeptide ABC transporter, periplasmic component [K02035]
* EbC_28600: oligopeptide/dipeptide ABC transporter, solute-binding protein [K02035]
* EbC_32830: Peptide ABC transporter, periplasmic peptide-binding protein [K02035]
* dppE (EbC_43480): Dipeptide ABC transporter, peptide-binding protein [K02035]
* oppA (EbC_45160): oligopeptide ABC transporter, oligopeptide-binding protein [K02035]
* EbC_07560: ABC transporter permease protein [K02033]
* EbC_09320: Putative ABC transporter permease protein [K02033]
* EbC_17660: ABC transporter permease protein [K02033]
* EbC_20600: Putative inner membrane ABC transporter permease protein [K02033]
* EbC_28320: Dipeptide ABC transporter, permease component [K02033]
* EbC_28610: oligopeptide/dipeptide ABC transporter, permease protein [K02033]
* EbC_32820: peptide ABC transporter, permease protein [K02033]
* dppB (EbC_43490): Dipeptide ABC transporter, membrane spanning protein [K02033]
* oppB (EbC_45170): oligopeptide ABC transporter permease protein [K02033]
* EbC_07550: ABC transporter, permease protein [K02034]
* yddQ (EbC_09310): Putative ABC transporter permease protein [K02034]
* EbC_17670: ABC transporter permease protein [K02034]
* EbC_20590: ABC transporter permease protein [K02034]
* EbC_28310: Dipeptide ABC transporter, permease protein [K02034]
* EbC_32810: peptide ABC transporter, permease protein [K02034]
* dppC (EbC_43500): Dipeptide ABC transporter, membrane spanning protein [K02034]
* oppC (EbC_45180): oligopeptide ABC transporter permease protein [K02034]
* EbC_28620: oligopeptide/dipeptide ABC transporter, permease and ATP-binding protein [K02031]
* EbC_20580: ABC transporter ATP-binding protein [K02031]
* EbC_09300: Putative oligopeptide ABC transporter, ATPase component [K02031]
* EbC_32800: peptide ABC transporter, ATPase subunit [K02031]
* oppD (EbC_07540): Oligopeptide transport ATP-binding protein [K02031]
* EbC_17680: ABC transporter ATP binding protein [K02031]
* EbC_28300: Dipeptide ABC transporter, ATPase component [K02031]
* dppD (EbC_43510): Dipeptide ABC transporter, ATPase protein [K02031]
* oppD (EbC_45140): oligopeptide ABC transporter ATP-binding protein [K02031]
* EbC_09290: oligopeptide ABC transporter, ATP binding protein [K02032]
* EbC_32790: peptide ABC transporter, ATP-binding subunit [K02032]
* dppF (EbC_43520): Dipeptide ABC transporter, ATPase protein [K02032]
* EbC_07530: ABC transporter related protein [K02032]
* EbC_28630: oligopeptide/dipeptide ABC transporter, ATPase subunit [K02032]
* oppF (EbC_45150): oligopeptide ABC transporter ATP-binding protein [K02032]
* oxaA (EbC_45690): Inner membrane protein [K03217]
* prlG (EbC_02530): Preprotein translocase SecE subunit [K03073]
* secG (EbC_40050): Protein-export membrane protein SecG (Preprotein translocase band 1 subunit) [K03075]
* secY (EbC_41100): Preprotein translocase SecY subunit [K03076]
* EbC_09780: membrane subunit of preprotein translocase [K03210]
* secA (EbC_07290): Protein translocase subunit SecA [K03070; EC 7.4.2.8]
* ftsY (EbC_42520): Cell division protein [K03110]
* secB (EbC_00860): Protein-export protein SecB [K03071]
* ffh (EbC_34730): Signal recognition particle protein (Fifty-four homolog) [K03106; EC 3.6.5.4]

The pathway described above: Quorum sensing - Erwinia billingiae
KEGG pathway ebi02024
Class: Cellular Processes > Cellular community - prokaryotes
